Organism: Propioniciclava sinopodophylli. Proteins placed by automatic annotation (unreviewed entries).

Member: aconitate hydratase (EC 4.2.1.3); 2-methylisocitrate dehydratase (EC 4.2.1.99). Genes: acnA (ET989_06250, A0A4Q9KG11)
  citrate = D-threo-isocitrate [RHEA:10336]
  (2S,3R)-3-hydroxybutane-1,2,3-tricarboxylate = 2-methyl-cis-aconitate + H2O [RHEA:17941]
Member: 3-isopropylmalate dehydratase (EC 4.2.1.33). Genes: leuC (ET989_12530, A0A4Q9KBM1)
  (2R,3S)-3-isopropylmalate = (2S)-2-isopropylmalate [RHEA:32287]

Pathway: propanoate degradation (organic acid metabolism) in Propioniciclava sinopodophylli.
